Reactions with no subsystem in Peptoniphilus timonensis JC401
Subsystem of AGORA2 Peptoniphilus timonensis JC401, a genome-scale metabolic model of Peptoniphilus timonensis JC401, version 2.01. It holds 1 reaction.

- 0.0079397 10-Formyltetrahydrofolate + 0.0079397 2-Demethylmenaquinone 8 + 0.0079397 5-Methyltetrahydrofolate + 0.0079397 acyl carrier protein + 0.0018061 Peptidoglycan polymer (n subunits) + 0.0079397 Adenosylcobalamin + 0.0018061 Anteisoheptadecanoyllipoteichoic acid (n=24), linked, unsubstituted + 0.0018061 Anteisoheptadecanoyllipoteichoic acid (n=24), linked, N-acetyl-D-glucosamine + 0.0018061 Anteisoheptadecanoyllipoteichoic acid (n=24), linked, D-alanine substituted + 0.0018061 Anteisoheptadecanoyllipoteichoic acid (n=24), linked, glucose substituted + 0.26756 L-alanine + 0.0079397 S-Adenosyl-L-methionine + 0.1934 L-arginine + 0.14833 L-asparagine + 0.14833 L-aspartate + 41.2914 ATP + 0.0079397 calcium(2+) + 0.0079397 Chloride + 0.0085871 cardiolipin (tetraoctadecanoyl, n-C18:0) + 0.0085871 cardiolipin (14-methyl-hexadecanoyl, anteiso-C17) + 0.0085871 cardiolipin (15-methyl-hexadecanoyl, iso-C17) + 0.0079397 CoA + 0.0079397 Co2+ + 0.026124 CTP + 0.0079397 Cu2+ + 0.056954 L-cysteine + 0.018633 dATP + 0.0082455 dCTP + 0.0082455 dGTP + DNA replication + 0.018633 dTTP + 0.0079397 FAD + 0.0079397 Fe2+ + 0.0079397 Fe3+ + 0.26101 L-glutamine + 0.26101 L-glutamate + 0.40933 Glycine + 0.0018061 glycerol teichoic acid (n=45), linked, unsubstituted + 0.0018061 glycerol teichoic acid (n=45), linked, D-ala substituted + 0.0018061 glycerol teichoic acid (n=45), linked, glucose substituted + 0.0079397 Reduced glutathione + 0.042403 GTP + 41.257 H+ + 0.081948 L-histidine + 0.0018061 Isoheptadecanoyllipoteichoic acid (n=24), linked, unsubstituted + 0.0018061 Isoheptadecanoyllipoteichoic acid (n=24), linked, N-acetyl-D-glucosamine + 0.0018061 Isoheptadecanoyllipoteichoic acid (n=24), linked, D-alanine substituted + 0.0018061 Isoheptadecanoyllipoteichoic acid (n=24), linked, glucose substituted + 0.27043 L-isoleucine + 0.0079397 potassium + 0.34746 L-leucine + 0.3237 L-lysine + 0.1135 L-methionine + 0.0079397 magnesium + 0.0079397 Mn2+ + 0.0079397 Menaquinone 8 + 0.0079397 NAD+ + 0.0079397 NADP+ + 0.0085871 phosphatidylethanolamine (dioctadecanoyl, n-C18:0) + 0.0085871 Phosphatidylethanolamine (14-methyl-hexadecanoyl, anteiso-C17) + 0.0085871 Phosphatidylethanolamine (15-methyl-hexadecanoyl, iso-C17) + 0.0085871 Phosphatidylglycerol (dioctadecanoyl, n-C18:0) + 0.0085871 Phosphatidylglycerol (14-methyl-hexadecanoyl, anteiso-C17) + 0.0085871 Phosphatidylglycerol (15-methyl-hexadecanoyl, iso-C17) + 0.17619 L-phenylalanine + 0.0079397 Protoheme + 0.16103 L-proline + Protein biosynthesis + 0.0079397 Putrescine + 0.0079397 Pyridoxal 5-phosphate + 0.0079397 Ubiquinone-8 + 0.0079397 Riboflavin + RNA transcription + 0.21675 L-serine + 0.0079397 Siroheme + 0.0079397 sulfate + 0.0079397 Spermidine + 0.0018061 Stearoyllipoteichoic acid (n=24), linked, unsubstituted + 0.0018061 Stearoyllipoteichoic acid (n=24), linked, N-acetyl-D-glucosamine + 0.0018061 Stearoyllipoteichoic acid (n=24), linked, D-alanine substituted + 0.0018061 Stearoyllipoteichoic acid (n=24), linked, glucose substituted + 0.0018061 minor teichoic acid (acetylgalactosamine glucose phosphate, n=30) + 0.0079397 5,6,7,8-Tetrahydrofolate + 0.0079397 Thiamine diphosphate + 0.18684 L-threonine + 0.054496 L-tryptophan + 0.11104 L-tyrosine + 0.0018061 Undecaprenyl diphosphate + 0.028225 UTP + 0.30772 L-valine + 0.0079397 Zinc → 0.0072242 Peptidoglycan polymer (n-1 subunits) + 41.257 ADP + 0.0079397 apoprotein + Produced biomass + 0.0079397 Cobinamide + 0.0079397 5,6-Dimethylbenzimidazole + 45.354 H2O + 41.2491 phosphate + 0.1849 Diphosphate in the cytoplasm. biomass025, no gene assigned.